# Protein translocation > endoplasmic reticulum > co-translational insertion system > Sec61 subcomplex > beta subunit

Organism: Arabidopsis thaliana
Source: MapMan bin assignment (Mercator4 X4, Ensembl Plants 39)

Genes assigned to this bin (3):
- AT3G60540 (Preprotein translocase Sec, Sec61-beta subunit protein)
- AT5G60460 (Preprotein translocase Sec, Sec61-beta subunit protein)
- SEC61 BETA (Preprotein translocase Sec, Sec61-beta subunit protein)

Identifier: 23.3.1.3.2
Parent bin: Protein translocation > endoplasmic reticulum > co-translational insertion system > Sec61 subcomplex
